A KEGG organism pathway
Organism: Trifolium pratense (red clover) (Eukaryotes > Plants > Eudicots > Pea family)
Projected from a reference pathway through KEGG orthologs, so not all of it need apply to this organism.

## Reaction sequence 1
(1) Nitrate => Nitrite. Nitrite + NAD+ + H2O <=> Nitrate + NADH + H+ (R00794, EC 1.7.1.1, 1.7.1.2). Catalysed by nitrate reductase (NAD(P)H): 123896899, 123896900, 123907835. Alternatively: Nitrite + NADP+ + H2O <=> Nitrate + NADPH + H+ (R00796, EC 1.7.1.2, 1.7.1.3). Catalysed by nitrate reductase (NAD(P)H): 123896899, 123896900, 123907835.
(2) Nitrite => Ammonia. Ammonia + 2 H2O + 6 Oxidized ferredoxin <=> Nitrite + 6 Reduced ferredoxin + 6 H+ (R00790, EC 1.7.7.1). Catalysed by ferredoxin-nitrite reductase: 123921147.

## Further reactions
Ammonia => L-Glutamine. ATP + L-Glutamate + Ammonia <=> ADP + Orthophosphate + L-Glutamine (R00253, EC 6.3.1.2). Catalysed by glutamine synthetase: 123897368, 123912990, 123913320, 123920715.
L-Glutamine => L-Glutamate. 2 L-Glutamate + 2 Oxidized ferredoxin <=> L-Glutamine + 2-Oxoglutarate + 2 Reduced ferredoxin + 2 H+ (R00021, EC 1.4.7.1). Catalysed by glutamate synthase (ferredoxin): 123893182.
L-Glutamate <=> Ammonia. L-Glutamate + NAD+ + H2O <=> 2-Oxoglutarate + Ammonia + NADH + H+ (R00243, EC 1.4.1.3). Catalysed by glutamate dehydrogenase (NAD(P)+): 123883565, 123885777, 123890084, 123908194.
L-Glutamate <=> Ammonia. L-Glutamate + NADP+ + H2O <=> 2-Oxoglutarate + Ammonia + NADPH + H+ (R00248, EC 1.4.1.3, 1.4.1.4). Catalysed by glutamate dehydrogenase (NAD(P)+): 123883565, 123885777, 123890084, 123908194; glutamate dehydrogenase (NADP+): 123883868.
L-Glutamine => L-Glutamate. 2 L-Glutamate + NAD+ <=> L-Glutamine + 2-Oxoglutarate + NADH + H+ (R00093, EC 1.4.1.14). Catalysed by glutamate synthase (NADH): 123902867.
CO2 => HCO3-. HCO3- + H+ <=> CO2 + H2O (R10092, EC 4.2.1.1). Catalysed by carbonic anhydrase: 123906576, 123908110, 123910569, 123911007, 123916125, 123920109, 123923099; carbonic anhydrase: 123890492, 123892577, 123903236, 123919923, 123921247, 123921263.
HCO3- + Cyanate => Carbamate. Cyanate + H+ + HCO3- <=> CO2 + Carbamate (R03546, EC 4.2.1.104). Catalysed by cyanate lyase: 123903147.
Formamide => Ammonia + Formate. Formamide + H2O <=> Formate + Ammonia (R00524, EC 3.5.1.49). Catalysed by formamidase: 123919757.

## Other genes on the map
123891325: high affinity nitrate transporter 2.7 [K02575]
123919914: high-affinity nitrate transporter 2.1-like [K02575]
123924457: high affinity nitrate transporter 2.5 [K02575]

Name of this pathway: Nitrogen metabolism - Trifolium pratense (red clover)
KEGG pathway tpra00910
Class: Metabolism > Energy metabolism

The biological process of the nitrogen cycle is a complex interplay among different microorganisms catalyzing different reactions, where nitrogen is found in various oxidation states ranging from +5 in nitrate to -3 in ammonia. The core nitrogen cycle involves four reduction pathways and two oxidation pathways. Nitrogen fixation is the process of reducing atmospheric molecular nitrogen to ammonia, a biologically useful reduced form incorporated into amino acids and other vital compounds. The ability of fixing atmospheric nitrogen by the nitrogenase enzyme complex is present in restricted prokaryotes (diazotrophs). The other reduction pathways are assimilatory nitrate reduction and dissimilatory nitrate reduction both for conversion to ammonia, and denitrification. Denitrification is a respiration in which nitrate or nitrite is reduced as a terminal electron acceptor under low oxygen or anoxic conditions, producing gaseous nitrogen compounds (N2, NO and N2O) to the atmosphere. The two oxidation pathways are nitrification and anaerobic ammonium oxidation (anammox). Nitrification is the oxidation of ammonia (NH3) with oxygen into nitrite followed by the oxidation of nitrite into nitrate. The first step is performed by ammonia-oxidizing microorganisms (e.g., Nitrosomonas and Nitrosococcus) and the second step by nitrite-oxidizing microorganisms (e.g., Nitrobacter). Anammox is a biochemical process of oxidizing ammonium (NH4+) into dinitrogen gas (N2) using nitrite as an electron acceptor. It occurs in the anammoxosome, a membrane bound compartment inside the cytoplasm, of anammox bacteria (e.g., Planctomycetes).

## Modules complete in this genome
Assimilatory nitrate reduction, nitrate => ammonia (M00531)
